# Cell cycle organisation > mitosis and meiosis > meiotic recombination > meiotic crossover > RTR Holliday junction dissolution complex > helicase component RecQ4A

Organism: Asparagus officinalis
Source: MapMan bin assignment (PLAZA 5.0)

Genes assigned to this bin (1):
- evm.TU.AsparagusV1_09.722.V1.1

Identifier: 13.3.5.5.3.1
Parent bin: Cell cycle organisation > mitosis and meiosis > meiotic recombination > meiotic crossover > RTR Holliday junction dissolution complex
